A KEGG organism pathway
Organism: Microbacterium lushaniae (Prokaryotes > Bacteria > Actinomycetota > Microbacterium)
The steps and any description are KEGG's general ones. This genome's genes are matched to them by orthology.

## Genes
* F6J85_00120: peptidylprolyl isomerase [K03767; EC 5.2.1.8]

Name of this pathway: Viral life cycle - HIV-1 - Microbacterium lushaniae
KEGG pathway mlz03250
Class: Genetic Information Processing > Information processing in viruses
